Organism: Duganella guangzhouensis. Proteins placed by automatic annotation (unreviewed entries).

Sub-pathway: dTMP from thymine
Step 1 of 2: thymidine phosphorylase (EC 2.4.2.4); pyrimidine-nucleoside phosphorylase (EC 2.4.2.2). Genes: deoA (GJ699_16270, A0A6I2L1E7)
  thymidine + phosphate = 2-deoxy-alpha-D-ribose 1-phosphate + thymine [RHEA:16037]

Pathway: dTMP biosynthesis via salvage pathway (pyrimidine metabolism) in Duganella guangzhouensis.
